Pyrimidine degradation in Chthonomonas calidirosea T49

Genome GCF_000427095.1 (Other_Bacteria); 5 of 7 orthologous groups present.

- PncA, Ureidoacrylate amidohydrolase (COG1335; EC 3.5.1.110): CCALI_RS03620 (WP_016482117.1, 240 aa), CCALI_RS13365 (WP_016484003.1, 201 aa)
- RidA, Enamine deaminase RidA (COG0251; EC 3.5.99.10): CCALI_RS02050 (WP_016481808.1, 127 aa)
- NfnB, Malonic semialdehyde reductase (COG0778; EC 1.1.1.298): CCALI_RS04470 (WP_016482285.1, 185 aa)
- YdfG, 3-hydroxy acid dehydrogenase (COG4221; 1.1.1.298;EC 1.1.1.381): CCALI_RS02690 (WP_016481934.1, 239 aa), CCALI_RS06755 (WP_016482727.1, 251 aa)
- RutF, NADH-flavin reductase (COG1853; EC 1.5.1.42): CCALI_RS12080 (WP_016483757.1, 215 aa)
Not found in this genome: SsuD (COG2141), UraA (COG2233)
